MMR (Mouse-GEM): Vitamin D metabolism
Organism: Mus musculus
32 reactions and 7 genes.

- H+ + NADPH + O2 + vitamin D3 → calcidiol + H2O + NADP+ in the mitochondria. HMR_2117 (EC 1.14.13.-), encoded by Cyp27a1 or Cyp2e1.
- calcidiol + H+ + NADPH + O2 → 23s,25-dihydroxyvitamin D3 + H2O + NADP+ in the mitochondria. HMR_2130 (EC 1.14.13.-), encoded by Coq6 or Cyp2e1 or Cyp4v3.
- 23s,25-dihydroxyvitamin D3 + H+ + NADH + O2 → 23S,25,26-trihydroxyvitamin D3 + H2O + NAD+ in the mitochondria. HMR_2132 (EC 1.14.13.-), encoded by Coq6 or Cyp2e1 or Cyp4v3.
- 23S,25,26-trihydroxyvitamin D3 + O2 → 25-hydroxyvitamin D3-26,23-lactol + H2O2 in the mitochondria. HMR_2134 (EC 1.14.13.-), encoded by Coq6 or Cyp2e1 or Cyp4v3.
- 25-hydroxyvitamin D3-26,23-lactol + O2 → 25-hydroxyvitamin D3-26,23-lactone + H2O2 in the mitochondria. HMR_2136 (EC 1.14.13.-), encoded by Coq6 or Cyp2e1 or Cyp4v3.
- calcidiol + H+ + NADPH + O2 → (24R)-24,25-dihydroxycalciol + H2O + NADP+ in the mitochondria. HMR_2138 (EC 1.14.13.126), encoded by Cyp24a1.
- (24R)-24,25-dihydroxycalciol + H+ + NADH + O2 → calcitetrol + H2O + NAD+ in the mitochondria. HMR_2140 (EC 1.14.13.126), encoded by Cyp24a1.
- calcitetrol + NADPH + O2 → 24-oxo-1alpha,25-dihydroxyvitamin D3 + H+ + H2O + NADP+ in the mitochondria. HMR_2143 (EC 1.14.13.-), encoded by Coq6 or Cyp2e1 or Cyp4v3.
- 24-oxo-1alpha,25-dihydroxyvitamin D3 + H+ + NADPH + O2 → 24-oxo-1alpha,23,25-trihydroxyvitamin D3 + H2O + NADP+ in the mitochondria. HMR_2145 (EC 1.14.13.-), encoded by Coq6 or Cyp2e1 or Cyp4v3.
- (24R)-24,25-dihydroxycalciol + H+ + NADPH + O2 → calcitetrol + H2O + NADP+ in the mitochondria. HMR_8006, no gene assigned.
- calcidiol + H+ + NADPH + O2 → calcitriol + H2O + NADP+ in the mitochondria. HMR_8008 (EC 1.14.13.13), encoded by Cyp27b1.
- calcitriol + H+ + NADPH + O2 → calcitroic acid + H2O + NADP+ in the mitochondria. HMR_2128 (EC 1.14.13.126), encoded by Cyp24a1.
- H+ + NADPH + O2 + vitamin D2 → 25-hydroxyvitamin D2 + H2O + NADP+ in the mitochondria. HMR_7996 (EC 1.14.13.15), encoded by Cyp27a1.
- 25-hydroxyvitamin D2 + H+ + NADPH + O2 → 24R,25-dihyoxyvitamin D2 + H2O + NADP+ in the mitochondria. HMR_7999 (EC 1.14.13.126), encoded by Cyp24a1.
- 24R,25-dihyoxyvitamin D2 + H+ + NADPH + O2 → 1-alpha,24R,25-trihydroxyvitamin D2 + H2O + NADP+ in the mitochondria. HMR_8003, no gene assigned.
- 25-hydroxyvitamin D2 + H+ + NADPH + O2 → 1-alpha,25-dihydroxyvitamin D2 + H2O + NADP+ in the mitochondria. HMR_8004 (EC 1.14.13.13), encoded by Cyp27b1.
- 1-alpha,25-dihydroxyvitamin D2 + H+ + NADPH + O2 → 1-alpha,24R,25-trihydroxyvitamin D2 + H2O + NADP+ in the mitochondria. HMR_8005, no gene assigned.
- previtamin D3 ⇌ provitamin D3 in the cytosol. HMR_8011, no gene assigned.
- provitamin D3 → vitamin D3 in the cytosol. HMR 2114, no gene assigned.
- H+ + NADPH + O2 + vitamin D3 → calcidiol + H2O + NADP+ in the cytosol. HMR_2115 (EC 1.14.13.159), encoded by Cyp2r1.
- calcidiol + H+ + NADPH + O2 → calcitriol + H2O + NADP+ in the cytosol. HMR_2118 (EC 1.14.13.13), encoded by Cyp27b1.
- calcidiol + H+ + NADPH + O2 → 23s,25-dihydroxyvitamin D3 + H2O + NADP+ in the cytosol. HMR_2129 (EC 1.14.13.-), encoded by Coq6 or Cyp2e1 or Cyp4v3.
- 23s,25-dihydroxyvitamin D3 + H+ + NADH + O2 → 23S,25,26-trihydroxyvitamin D3 + H2O + NAD+ in the cytosol. HMR_2131 (EC 1.14.13.-), encoded by Coq6 or Cyp2e1 or Cyp4v3.
- 23S,25,26-trihydroxyvitamin D3 + O2 → 25-hydroxyvitamin D3-26,23-lactol + H2O2 in the cytosol. HMR_2133 (EC 1.14.13.-), encoded by Coq6 or Cyp2e1 or Cyp4v3.
- 25-hydroxyvitamin D3-26,23-lactol + O2 → 25-hydroxyvitamin D3-26,23-lactone + H2O2 in the cytosol. HMR_2135 (EC 1.14.13.-), encoded by Coq6 or Cyp2e1 or Cyp4v3.
- calcidiol + H+ + NADPH + O2 → (24R)-24,25-dihydroxycalciol + H2O + NADP+ in the cytosol. HMR_2137 (EC 1.14.13.126), encoded by Cyp24a1.
- (24R)-24,25-dihydroxycalciol + H+ + NADH + O2 → calcitetrol + H2O + NAD+ in the cytosol. HMR_2139 (EC 1.14.13.126), encoded by Cyp24a1.
- calcitetrol + NADPH + O2 → 24-oxo-1alpha,25-dihydroxyvitamin D3 + H+ + H2O + NADP+ in the cytosol. HMR_2142 (EC 1.14.13.-), encoded by Coq6 or Cyp2e1 or Cyp4v3.
- 24-oxo-1alpha,25-dihydroxyvitamin D3 + H+ + NADPH + O2 → 24-oxo-1alpha,23,25-trihydroxyvitamin D3 + H2O + NADP+ in the cytosol. HMR_2144 (EC 1.14.13.-), encoded by Coq6 or Cyp2e1 or Cyp4v3.
- previtamin D3 ⇌ vitamin D3 in the cytosol. HMR_8014, no gene assigned.
- previtamin D3 ⇌ lumisterol 3 in the cytosol. HMR_8012, no gene assigned.
- previtamin D3 ⇌ tachysterol 3 in the cytosol. HMR_8013, no gene assigned.

Genes: Cyp2r1, Cyp27a1, Cyp2e1, Cyp27b1, Cyp24a1, Coq6, Cyp4v3